Organism: Homo sapiens
Evidence: text mining, prediction, high-throughput screens or automatic expansion of pathway diagrams; not curated as such by hand

Text-mined or predicted regulation:
1. E2F4 (Transcription factor E2F4) regulates transcription of [this gene product] [HTRIdb, PAZAR, DoRothEA confidence D; PMID 17531812]
2. Transcription factors without a cited paper, each regulates transcription of [this gene product]: CEBPA, CTCF, EGR1, ESR1, ETS1, HNF4A, TFAP2C [PAZAR, DoRothEA confidence D]; FOXA1 [PAZAR, ReMap, DoRothEA confidence B]; FOXA2, FOXP1, GATA1, NR5A2, SOX11 [ReMap, DoRothEA confidence D]; GATA2, GATA3 [HOCOMOCO, PAZAR, DoRothEA confidence C]; STAT1 [JASPAR, PAZAR, DoRothEA confidence C]; TEAD1 [ARACNe-GTEx, ReMap, DoRothEA confidence C]

Target: KTN1
Identifier: Q86UP2
Protein name: Kinectin